Alanine and aspartate metabolism in Methyloversatilis universalis EHg5
Subsystem of AGORA2 Methyloversatilis universalis EHg5, a genome-scale metabolic model of Methyloversatilis universalis EHg5, version 2.01. It holds 9 reactions and 18 genes.
Reactions are grouped by the subsystem they have in other AGORA2 strains.

- L-alanine <-> D-alanine in the cytoplasm. Alanine Racemase (EC 5.1.1.1), encoded by 999628.3.1852.peg. Rhea 20252; KEGG R00401; MetaNetX MNXR95693.
- 2 D-alanine + ATP -> ADP + D-Alanyl-D-alanine + H+ + phosphate in the cytoplasm. D-alanine--D-alanine ligase (EC 6.3.2.4), no gene assigned. MetaNetX MNXR614.
- D-alanine + FAD + H2O -> FADH2 + Ammonium + Pyruvate in the cytoplasm. D-Amino acid dehydrogenase (EC 1.4.99.1), encoded by METUNV2_RS0108545. MetaNetX MNXR82105.
- N(omega)-(L-Arginino)succinate <-> L-arginine + Fumarate in the cytoplasm. Argininosuccinate Lyase (EC 4.3.2.1), encoded by 999628.3.3019_26.peg or 999628.3.960_25.peg. Rhea 24023; KEGG R01086; MetaNetX MNXR95948.
- L-aspartate + ATP + L-citrulline -> AMP + N(omega)-(L-Arginino)succinate + H+ + Diphosphate in the cytoplasm. Argininosuccinate Synthase (EC 6.3.4.5), encoded by 999628.3.2467_23.peg. Rhea 10935; KEGG R01954; MetaNetX MNXR95949.
- L-aspartate + ATP + L-glutamine + H2O -> AMP + L-asparagine + L-glutamate + H+ + Diphosphate in the cytoplasm. Asparagine Synthase (Glutamine-Hydrolysing) (EC 6.3.5.4), encoded by 999628.3.272_11.peg or 999628.3.3093_11.peg or 999628.3.3100_13.peg. Rhea 12231; KEGG R00578; MetaNetX MNXR96059.
- L-asparagine + H+ + Hydroxylamine <-> L-Aspartylhydroxamate + Ammonium in the cytoplasm. L-Asparagine:hydroxylamine gamma-aspartyltransferase, encoded by WP_018229195.1.
- L-asparagine + H2O -> L-aspartate + Ammonium in the cytoplasm. L-Asparagine Amidohydrolase / Cyanoamino Acid Metabolism / Nitrogen Metabolism Ec:3.5.1.1 Ec:3.5.1.38, encoded by 999628.3.3490_15.peg. MetaNetX MNXR81754.
- 2-Oxoglutarate + L-aspartate <-> L-glutamate + Oxaloacetate in the cytoplasm. Aspartate Transaminase (EC 2.6.1.1), encoded by 999628.3.1442.peg or 999628.3.1548.peg or 999628.3.3033.peg or 999628.3.583.peg or 999628.3.725.peg or 999628.3.736.peg or 999628.3.908.peg or 999628.3.922.peg. Rhea 21827; KEGG R00355; MetaNetX MNXR96079.

Genes: 999628.3.1852.peg, 999628.3.3019_26.peg, 999628.3.960_25.peg, 999628.3.2467_23.peg, 999628.3.272_11.peg, 999628.3.3093_11.peg, 999628.3.3100_13.peg, 999628.3.1442.peg, 999628.3.1548.peg, 999628.3.3033.peg, 999628.3.583.peg, 999628.3.725.peg, 999628.3.736.peg, 999628.3.908.peg, 999628.3.922.peg, METUNV2_RS0108545, WP_018229195.1, 999628.3.3490_15.peg